Pathway: Glycerolipid metabolism - Candidatus Arthromitus sp. SFB-rat-Yit
KEGG pathway asb00561
Organism: Candidatus Arthromitus sp. SFB-rat-Yit (Prokaryotes > Bacteria > Clostridia > Neoarthromitus)
The steps and any description are KEGG's general ones. This genome's genes are matched to them by orthology.
Class: Metabolism > Lipid metabolism

Reactions
* 1-Acyl-sn-glycerol 3-phosphate => Phosphatidate. Phosphatidate + CoA <=> 1-Acyl-sn-glycerol 3-phosphate + Acyl-CoA (R02241, EC 2.3.1.51). Catalysed by 1-acyl-sn-glycerol-3-phosphate acyltransferase: plsC (RATSFB_1041), plsC (RATSFB_1136).
* 1,2-Diacyl-sn-glycerol => Phosphatidate. ATP + 1,2-Diacyl-sn-glycerol <=> ADP + Phosphatidate (R02240, EC 2.7.1.107). Catalysed by diacylglycerol kinase (ATP): dgkA (RATSFB_0434).
* 1,2-Diacyl-sn-glycerol => 3-D-Glucosyl-1,2-diacylglycerol. UDP-glucose + 1,2-Diacyl-sn-glycerol <=> UDP + 3-D-Glucosyl-1,2-diacylglycerol (R02689, EC 2.4.1.315). Catalysed by processive 1,2-diacylglycerol beta-glucosyltransferase: RATSFB_1116.
* 3-D-Glucosyl-1,2-diacylglycerol => Diglucosyldiacylglycerol. 3-D-Glucosyl-1,2-diacylglycerol + UDP-glucose <=> Diglucosyldiacylglycerol + UDP (R04377, EC 2.4.1.315). Catalysed by processive 1,2-diacylglycerol beta-glucosyltransferase: RATSFB_1116.
* D-Glyceraldehyde <=> D-Glycerate. D-Glyceraldehyde + NAD+ + H2O <=> D-Glycerate + NADH + H+ (R01752, EC 1.2.1.3). Catalysed by aldehyde dehydrogenase (NAD+): ywdH (RATSFB_0165).
* Acyl-[acyl-carrier protein] => Acyl phosphate. Acyl-[acyl-carrier protein] + Orthophosphate <=> Acyl phosphate + Acyl-carrier protein (R12240, EC 2.3.1.274). Catalysed by phosphate acyltransferase: plsX (RATSFB_0524).

Compounds on the reference map, across all species
UDP-glucose; Acyl-CoA; sn-Glycerol 3-phosphate; D-Glucose 1-phosphate; Glycerone phosphate; Glycerol; Fatty acid; Acyl-[acyl-carrier protein]; Glycerone; 3-Phospho-D-glycerate; D-Glycerate; Phosphatidate; Triacylglycerol; D-Glyceraldehyde; 2-Phospho-D-glycerate; 1,2-Diacyl-sn-glycerol; 1-Acyl-sn-glycerol 3-phosphate; 3-Hydroxypropanal; 1-Acylglycerol; Acyl phosphate; Propane-1,3-diol; 1,2-Diacyl-3-beta-D-galactosyl-sn-glycerol; 3-D-Glucosyl-1,2-diacylglycerol; 2-Acyl-3-O-(beta-D-galactosyl)-sn-glycerol; 1,2-Diacyl-3-[3-(alpha-D-N-acetylneuraminyl)-beta-D-galactosyl]-sn-glycerol; 3-beta-D-Galactosyl-sn-glycerol; Digalactosyl-diacylglycerol; Acyl1-monogalactosyl-diacylglycerol; Diglucosyldiacylglycerol; Glycerophosphoglycoglycerolipid; Lipoteichoic acid; 1,2-Diacyl-3-alpha-D-glucosyl-sn-glycerol; alpha-Kojibiosyldiacylglycerol; UDP-6-sulfoquinovose; Sulfoquinovosyldiacylglycerol; Glycerophosphoglycoglycerolipid; Lipoteichoic acid; 1,2-Diacyl-3-O-[beta-D-galactosyl-(1->6)-beta-D-galactosyl]-sn-glycerol

Related pathways
* Glycolysis / Gluconeogenesis; Fatty acid degradation; Glycerophospholipid metabolism
